Organism: Brassica oleracea
Source: PlantRegMap (part 1 of 3)

Genes with the motif in their promoter (4386):
LOC106317623, LOC106302262, LOC106320146, LOC106310632, LOC106308385, LOC106295157, LOC106311459, LOC106298305, LOC106322958, LOC106303882, LOC106299761, LOC106323128, LOC106335530, LOC106325448, LOC106328366, LOC106344048, LOC106319860, LOC106334650, LOC106298892, LOC106296904, LOC106320230, LOC106342980, LOC106328947, LOC106313579, LOC106327588,
LOC106317848, LOC106314392, LOC106296624, LOC106308425, LOC106305798, LOC106342162, LOC106343628, LOC106341612, LOC106326068, LOC106304511, LOC106324455, LOC106335281, LOC106303517, LOC106301746, LOC106338826, LOC106306355, LOC106321315, LOC106340441, LOC106303516, LOC106301641, LOC106337142, LOC106297212, LOC106318906, LOC106334331, LOC106309809,
LOC106326461, LOC106342299, LOC106300723, LOC106330429, LOC106310217, LOC106307087, LOC106292900, LOC106340501, LOC106294005, LOC106339446, LOC106344001, LOC106301263, LOC106337640, LOC106315032, LOC106303133, LOC106339177, LOC106309997, LOC106328956, LOC106337767, LOC106335505, LOC106314883, LOC106336673, LOC106306999, LOC106318648, LOC106313728,
LOC106344066, LOC106311620, LOC106299515, LOC106295115, LOC106296137, LOC106296654, LOC106306186, LOC106298875, LOC106309372, LOC106292629, LOC106345068, LOC106311294, LOC106306537, LOC106305640, LOC106319995, LOC106307474, LOC106323644, LOC106311827, LOC106292972, LOC106315485, TRNAE-CUC, LOC106292342, LOC106324758, LOC106316568, LOC106338700,
LOC106341594, LOC106306217, LOC106320814, LOC106296410, LOC106337580, LOC106324768, LOC106297153, LOC106305031, LOC106306688, LOC106301091, LOC106292588, LOC106325799, LOC106321068, LOC106313033, LOC106299482, LOC106337257, LOC106325468, LOC106318824, LOC106294285, LOC106304803, LOC106310677, LOC106295248, LOC106295647, LOC106329719, LOC106333612,
LOC106311832, LOC106328887, LOC106339930, LOC106298922, LOC106335950, LOC106330946, LOC106342512, LOC106304758, LOC106297159, LOC106323393, LOC106319116, LOC106334965, LOC106343157, LOC106311407, LOC106307108, LOC106295232, LOC106295326, LOC106330392, LOC106341782, LOC106342827, LOC106335176, LOC106337455, LOC106311152, LOC106304955, LOC106307171,
LOC106310713, LOC106327040, LOC106320456, LOC106308420, TRNAN-GUU, LOC106295863, LOC106339566, LOC106312933, LOC106342576, LOC106307153, LOC106338910, LOC106319254, LOC106315984, LOC106343135, LOC106314027, LOC106310210, LOC106314410, LOC106311558, LOC106295257, LOC106311917, LOC106323050, LOC106313223, LOC106324278, LOC106314124, LOC106301489,
LOC106334108, LOC106340151, LOC106316164, LOC106336598, LOC106317741, LOC106313548, LOC106327169, LOC106310475, LOC106310393, LOC106294688, LOC106331817, LOC106298337, LOC106335978, LOC106335961, LOC106292969, LOC106309297, LOC106317144, LOC106326432, LOC106334549, LOC106301581, LOC106332952, LOC106329786, LOC106330810, LOC106317543, LOC106298233,
LOC106344432, LOC106303038, LOC106297178, LOC106336312, LOC106301605, LOC106344037, LOC106334912, LOC106325599, LOC106344332, LOC106311492, LOC106331057, LOC106326635, LOC106318233, LOC106318834, LOC106337868, LOC106293111, LOC106329588, LOC106323233, LOC106310183, LOC106316544, LOC106298582, LOC106311268, LOC106315566, LOC106296712, LOC106295118,
LOC106300344, LOC106313523, LOC106298269, LOC106296047, LOC106324142, LOC106317944, LOC106311226, LOC106304044, LOC106299070, LOC106332483, LOC106331710, LOC106330032, LOC106308518, LOC106343385, LOC106317856, LOC106328429, LOC106336720, LOC106316235, LOC106306765, LOC106297613, LOC106342186, LOC106311215, rps12, LOC106315208, LOC106317128,
LOC106334761, LOC106292920, LOC106293244, LOC106319715, LOC106331972, LOC106296690, LOC106328438, LOC106343284, LOC106294101, LOC106294881, LOC106311344, LOC106323073, LOC106309542, LOC106343350, LOC106307028, LOC106299935, LOC106339900, LOC106336695, LOC106325288, LOC106327060, LOC106298652, LOC106310158, LOC106303334, LOC106314626, LOC106324292,
LOC106307022, LOC106309035, LOC106295188, LOC106326636, LOC106335235, LOC106338353, LOC106327890, LOC106305451, LOC106314464, LOC106344916, LOC106312620, LOC106332456, LOC106306077, LOC106325967, LOC106335575, LOC106332390, LOC106295735, LOC106331325, LOC106327649, LOC106317792, LOC106331672, LOC106332341, LOC106338128, LOC106332028, LOC106306045,
LOC106316965, LOC106317951, LOC106300439, LOC106301001, LOC106319506, LOC106323727, LOC106315014, LOC106315570, LOC106328536, LOC106294869, LOC106296254, LOC106317103, LOC106325410, LOC106316004, LOC106315123, LOC106294769, LOC106340842, LOC106329545, LOC106307158, LOC106306322, LOC106304673, LOC106304313, LOC106306580, LOC106340191, LOC106326353,
LOC106339312, LOC106295754, LOC106307166, LOC106342091, LOC106332850, LOC106325260, LOC106328717, LOC106328900, LOC106320611, LOC106307330, LOC106298938, LOC106297979, LOC106292607, LOC106317187, LOC106300033, LOC106341250, LOC106308427, LOC106295143, LOC106334866, LOC106299675, LOC106325991, LOC106294382, LOC106327742, LOC106336491, LOC106324628,
LOC106315137, LOC106303688, LOC106340805, LOC106296752, LOC106306651, LOC106332401, LOC106332566, LOC106318370, LOC106325290, LOC106304539, LOC106318997, LOC106313680, LOC106342612, LOC106299927, LOC106309060, LOC106327855, LOC106309576, LOC106337443, LOC106337598, LOC106303345, LOC106336215, LOC106332053, LOC106296228, LOC106293830, LOC106297510,
LOC106315036, LOC106318618, LOC106336925, LOC106340131, LOC106296257, LOC106305331, LOC106301245, LOC106331159, LOC106307979, LOC106309810, LOC106316624, LOC106299533, LOC106316850, LOC106293510, LOC106315377, LOC106334562, LOC106307800, LOC106300428, LOC106335708, LOC106336500, LOC106321646, LOC106341621, LOC106313729, LOC106304089, TRNAL-CAA,
LOC106339014, LOC106315444, LOC106329119, LOC106336625, LOC106313529, LOC106340467, LOC106342629, LOC106307265, LOC106336223, LOC106299338, LOC106300838, LOC106342785, LOC106328413, LOC106316257, LOC106317939, LOC106326162, LOC106324521, LOC106312607, LOC106316772, LOC106309326, LOC106326370, LOC106325754, LOC106325155, LOC106300374, LOC106301761,
LOC106334224, LOC106326648, LOC106318660, LOC106309716, LOC106320734, LOC106305029, LOC106341023, LOC106298237, LOC106305862, LOC106304264, LOC106333798, LOC106306290, LOC106307421, LOC106303365, LOC106343820, LOC106328114, LOC106308330, LOC106340388, LOC106333732, LOC106297863, LOC106306602, LOC106300238, LOC106336638, LOC106293868, LOC106313687,
LOC106339575, LOC106329537, LOC106325594, LOC106317941, LOC106338865, LOC106309011, LOC106296492, LOC106324498, LOC106293655, LOC106313203, LOC106332052, LOC106295155, LOC106301181, LOC106334281, LOC106322804, LOC106337307, LOC106297081, LOC106297073, LOC106340670, LOC106292580, LOC106319401, LOC106344875, LOC106322919, LOC106336364, LOC106337124,
LOC106332240, LOC106305889, LOC106340410, LOC106338478, LOC106319029, LOC106332141, LOC106303764, LOC106315578, LOC106339649, LOC106332791, LOC106292331, LOC106296746, LOC106295468, LOC106330025, LOC106341750, LOC106320927, LOC106336397, LOC106342717, LOC106337966, LOC106325719, LOC106344400, LOC106339574, LOC106335489, LOC106334670, LOC106311555,
LOC106297285, LOC106327349, LOC106342397, LOC106343674, LOC106331494, LOC106294606, LOC106326344, LOC106312893, LOC106314915, LOC106338249, LOC106295691, LOC106333381, LOC106301376, LOC106322213, LOC106335351, LOC106310119, LOC106312732, LOC106344139, LOC106342742, LOC106336830, LOC106335369, LOC106303319, LOC106304440, LOC106329857, LOC106325343,
LOC106319532, LOC106311157, TRNAS-CGA, LOC106320721, LOC106292500, LOC106317711, LOC106336620, LOC106306783, LOC106319043, LOC106311658, LOC106316923, LOC106297026, LOC106335419, LOC106335076, LOC106311718, LOC106299715, LOC106322483, LOC106338181, LOC106311882, LOC106326544, LOC106330868, LOC106325645, LOC106296862, LOC106296638, LOC106325699,
LOC106295197, LOC106341630, LOC106305355, LOC106307266, LOC106318270, LOC106320104, LOC106324932, LOC106319812, LOC106340265, LOC106327708, LOC106319862, LOC106326885, LOC106345043, LOC106338657, LOC106315538, LOC106337106, LOC106316080, LOC106299692, LOC106315220, LOC106320171, LOC106331046, LOC106321078, LOC106333520, LOC106302040, LOC106340304,
LOC106342992, LOC106316912, LOC106299476, LOC106344214, LOC106329589, LOC106295031, LOC106310224, LOC106293696, LOC106325243, LOC106311456, LOC106337990, LOC106335397, LOC106335834, LOC106328424, LOC106338794, LOC106328865, LOC106308773, LOC106333603, LOC106293552, LOC106321455, LOC106305482, LOC106315373, LOC106305853, LOC106339034, LOC106332461,
LOC106334877, LOC106306203, LOC106315462, LOC106295053, LOC106342183, LOC106304120, LOC106343409, LOC106333638, LOC106298630, LOC106306408, LOC106318873, LOC106342631, LOC106337823, LOC106316674, LOC106318497, LOC106328367, LOC106330807, LOC106330560, LOC106343959, LOC106334007, LOC106311297, LOC106292836, LOC106325776, LOC106335605, LOC106341920,
LOC106332339, LOC106299201, LOC106298487, LOC106301511, LOC106299644, LOC106306786, LOC106306820, LOC106333628, LOC106306100, LOC106300456, LOC106332043, LOC106338956, LOC106304546, LOC106331574, LOC106294458, LOC106310942, LOC106305688, LOC106316213, LOC106298883, LOC106318840, LOC106296384, LOC106336971, LOC106342254, LOC106293015, LOC106310741,
LOC106304646, LOC106307135, LOC106335002, LOC106300938, LOC106344056, LOC106308326, LOC106315359, LOC106295317, LOC106305917, LOC106312166, LOC106309672, LOC106309703, LOC106326361, LOC106328039, LOC106324082, LOC106310485, LOC106333242, LOC106301111, LOC106308669, LOC106305970, LOC106328112, LOC106339266, LOC106292275, LOC106292180, LOC106322535,
LOC106344974, LOC106294010, LOC106305881, LOC106295908, LOC106299815, LOC106293573, LOC106308698, LOC106300666, LOC106337696, LOC106327801, LOC106341794, LOC106293994, LOC106325122, LOC106312426, LOC106296713, LOC106316444, LOC106329600, LOC106302338, LOC106344691, LOC106304963, LOC106296362, LOC106300318, LOC106342740, LOC106317248, LOC106337751,
LOC106336898, TRNAV-UAC, LOC106332597, LOC106296360, LOC106314085, LOC106311136, LOC106341671, LOC106317161, LOC106327132, LOC106321751, LOC106341386, LOC106297988, LOC106335430, LOC106336605, LOC106310229, LOC106344518, LOC106318025, LOC106325316, LOC106332746, LOC106340028, LOC106309186, LOC106334787, LOC106304093, LOC106306850, LOC106341741,
LOC106316162, LOC106307309, LOC106323325, LOC106339852, LOC106327127, LOC106296122, LOC106341918, LOC106307768, LOC106299976, LOC106318447, LOC106321246, LOC106335928, LOC106316441, LOC106314417, LOC106329266, LOC106307848, LOC106305165, LOC106299603, LOC106319512, LOC106314326, LOC106332508, LOC106326794, LOC106343892, LOC106295667, LOC106314535,
LOC106298785, LOC106300099, LOC106338645, LOC106319095, LOC106318122, LOC106298837, LOC106304874, LOC106337663, LOC106326559, LOC106332967, LOC106338562, LOC106324831, LOC106341473, LOC106311965, LOC106331048, LOC106338825, LOC106293425, LOC106298738, LOC106343703, LOC106307064, LOC106328847, LOC106298733, LOC106304083, LOC106294367, LOC106332161,
LOC106323436, LOC106293687, LOC106319772, LOC106339360, LOC106330530, LOC106332705, LOC106320924, LOC106308230, LOC106329120, LOC106306852, LOC106326690, LOC106296530, LOC106309018, LOC106298849, LOC106334712, LOC106294762, LOC106298584, LOC106333831, LOC106334430, LOC106341598, LOC106324132, LOC106295469, LOC106304400, LOC106318945, LOC106342923,
LOC106300011, LOC106301593, LOC106293702, LOC106336270, LOC106328673, LOC106343863, LOC106342402, LOC106331870, LOC106317446, LOC106312513, LOC106340090, LOC106343845, LOC106295371, LOC106294086, LOC106328975, LOC106316174, LOC106340612, LOC106299708, LOC106338404, LOC106294917, LOC106337248, LOC106307989, LOC106307698, LOC106318712, LOC106325406,
LOC106327443, LOC106305235, LOC106306250, LOC106332427, LOC106309320, LOC106299058, LOC106333923, LOC106334135, LOC106334611, LOC106327973, LOC106318259, LOC106340991, TRNAR-CCG, LOC106300359, LOC106292949, LOC106334184, LOC106335683, LOC106323515, LOC106306747, LOC106340061, LOC106337256, LOC106323761, LOC106316356, LOC106330846, LOC106311845,
LOC106310949, LOC106314509, LOC106293707, LOC106305095, LOC106330812, LOC106328379, LOC106307767, LOC106312298, LOC106308219, LOC106335887, LOC106338976, LOC106326172, LOC106305671, LOC106317403, LOC106317545, LOC106337334, LOC106297162, LOC106324954, LOC106303723, LOC106322575, LOC106310054, LOC106324028, LOC106300657, LOC106336543, LOC106331128,
LOC106343692, LOC106306784, LOC106341014, LOC106297322, LOC106334071, LOC106318931, LOC106304597, LOC106320006, LOC106303130, LOC106315792, LOC106293950, LOC106315079, LOC106295950, LOC106296856, LOC106299366, LOC106318767, LOC106309492, LOC106335684, TRNAL-UAG, LOC106303590, LOC106315581, LOC106328197, LOC106307665, LOC106329021, LOC106329824,
LOC106330346, LOC106306664, LOC106312592, LOC106310936, LOC106341438, LOC106324719, LOC106315849, LOC106335798, LOC106293050, LOC106344140, LOC106343301, LOC106331622, LOC106315077, LOC106328926, LOC106336453, LOC106333697, LOC106307040, LOC106333427, LOC106343668, LOC106325161, LOC106326251, LOC106293414, LOC106329255, LOC106335340, LOC106293937,
LOC106333029, LOC106304058, LOC106300743, LOC106337557, LOC106313374, LOC106317078, LOC106292398, LOC106292741, LOC106344428, LOC106306030, LOC106292632, LOC106315756, LOC106298850, LOC106330880, LOC106319753, LOC106306004, LOC106329556, LOC106304351, LOC106304902, LOC106335469, LOC106311049, LOC106297309, LOC106309070, LOC106343079, LOC106319854,
LOC106306614, LOC106327414, LOC106334172, LOC106305169, LOC106344446, LOC106325248, LOC106343948, LOC106322673, LOC106313570, LOC106298161, LOC106295422, LOC106309459, LOC106316893, LOC106331371, LOC106342676, LOC106336341, LOC106324402, LOC106332813, LOC106332163, LOC106313180, LOC106311785, LOC106325644, LOC106320148, LOC106317252, LOC106301451,
LOC106332447, LOC106299421, LOC106323231, LOC106306939, LOC106319703, LOC106295675, LOC106334656, LOC106299083, LOC106332084, LOC106305416, LOC106333383, LOC106329917, LOC106334654, LOC106300499, LOC106341537, LOC106299454, LOC106312167, LOC106307999, LOC106310264, LOC106310643, LOC106331845, LOC106312926, LOC106343314, LOC106296666, LOC106325416,
LOC106320276, LOC106343266, LOC106306991, LOC106301106, LOC106325142, LOC106334645, LOC106311771, LOC106300071, LOC106306689, LOC106315367, LOC106300583, LOC106309879, LOC106315423, LOC106330788, LOC106335160, LOC106340817, LOC106340945, LOC106343072, LOC106327997, LOC106342727, LOC106304343, LOC106306269, LOC106333496, LOC106315688, LOC106314985,
LOC106294393, LOC106292448, LOC106340525, LOC106333929, LOC106342913, LOC106328821, LOC106343543, LOC106343007, LOC106334753, LOC106318708, LOC106332374, LOC106304479, LOC106337797, LOC106296880, LOC106330153, LOC106297107, LOC106307325, LOC106343331, LOC106293188, LOC106318416, LOC106315445, LOC106307175, LOC106311438, LOC106305597, LOC106340844,
LOC106294765, LOC106295923, LOC106313813, LOC106323720, LOC106310730, LOC106312750, LOC106331949, LOC106332470, LOC106309737, LOC106337295, LOC106317271, LOC106334530, LOC106303073, LOC106295208, LOC106335024, LOC106301157, LOC106340514, LOC106305372, LOC106339919, LOC106294865, LOC106342922, LOC106298428, LOC106343735, LOC106331697, LOC106341043,
LOC106331301, LOC106325677, LOC106343882, LOC106322786, LOC106333040, LOC106311986, TRNAQ-UUG, LOC106297524, LOC106296921, LOC106293243, LOC106295400, LOC106329212, LOC106324961, LOC106315622, LOC106295093, LOC106316482, LOC106337294, LOC106315853, LOC106293139, LOC106341185, LOC106293874, LOC106337727, LOC106304213, LOC106292551, LOC106339680,
LOC106300735, LOC106325255, LOC106314213, LOC106319327, LOC106303465, LOC106303094, LOC106295496, LOC106293704, LOC106317329, LOC106294868, LOC106316383, LOC106329633, LOC106343752, LOC106295509, LOC106303658, LOC106307910, LOC106298356, LOC106301100, LOC106335280, LOC106317780, LOC106300166, LOC106319227, LOC106297461, LOC106314726, LOC106327077,
LOC106300039, LOC106294513, LOC106297978, LOC106331444, LOC106328859, LOC106299648, LOC106316770, LOC106342286, LOC106294134, LOC106330533, LOC106293432, LOC106328127, LOC106311006, LOC106313477, LOC106324845, LOC106299913, LOC106334508, LOC106332260, LOC106318033, LOC106304154, LOC106298238, LOC106304320, LOC106309909, LOC106296024, LOC106343065,
LOC106293837, LOC106321040, LOC106304882, LOC106308375, LOC106301622, LOC106326743, LOC106318941, LOC106311183, LOC106344765, LOC106315337, LOC106302134, LOC106303831, LOC106305381, LOC106309309, LOC106308556, LOC106301192, LOC106305781, LOC106299665, LOC106315846, LOC106328616, LOC106293988, LOC106296136, LOC106342190, LOC106317539, LOC106298999,
LOC106316778, LOC106322246, LOC106312190, LOC106339886, LOC106341314, LOC106317494, LOC106300190, LOC106316033, LOC106301461, LOC106304242, LOC106310450, LOC106332607, LOC106317000, LOC106310563, LOC106304678, LOC106294810, LOC106343241, LOC106332188, LOC106304290, LOC106312233, LOC106328648, LOC106327990, LOC106336689, LOC106331448, LOC106328638,
LOC106301908, LOC106296876, LOC106339590, LOC106292833, LOC106297326, LOC106333410, LOC106299084, LOC106305117, LOC106327054, LOC106294965, LOC106318462, LOC106332151, LOC106325187, LOC106306943, LOC106294999, LOC106336494, LOC106341756, LOC106298438, LOC106336934, LOC106317658, LOC106325188, LOC106327032, LOC106333919, LOC106313891, LOC106307429,
LOC106312422, LOC106313300, LOC106331586, LOC106295810, LOC106307013, LOC106320496, LOC106308931, LOC106335842, LOC106319274, LOC106304512, LOC106313257, LOC106336428, LOC106331844, LOC106317750, LOC106317001, LOC106343632, LOC106320278, LOC106342619, LOC106317874, LOC106318062, LOC106294712, LOC106341818, LOC106330556, LOC106336197, LOC106318630,
LOC106317828, LOC106340831, LOC106324544, LOC106313098, LOC106312734, LOC106313805, LOC106310831, LOC106297490, LOC106325981, LOC106299908, LOC106307003, LOC106317123, LOC106334431, LOC106336362, LOC106296830, LOC106339417, LOC106319278, LOC106330905, LOC106319877, LOC106322724, LOC106332665, LOC106301411, LOC106328213, LOC106326645, LOC106331911,
LOC106295211, LOC106313320, LOC106306333, LOC106344429, LOC106333904, LOC106343967, LOC106314868, LOC106330753, LOC106316232, LOC106329434, LOC106331664, LOC106331643, LOC106294160, LOC106310492, LOC106308620, LOC106328032, LOC106344971, LOC106302267, LOC106326876, LOC106293647, LOC106306857, LOC106333868, LOC106313131, LOC106343216, LOC106314563,
LOC106312860, LOC106336873, LOC106300206, LOC106318520, LOC106340658, LOC106305883, LOC106308531, LOC106296052, LOC106337066, LOC106327157, LOC106310835, LOC106332880, LOC106305848, LOC106307296, LOC106331624, LOC106294779, LOC106302152, LOC106344096, LOC106306844, LOC106305220, LOC106344383, LOC106301155, LOC106342416, LOC106321931, LOC106316995,
LOC106307160, LOC106322642, LOC106293609, LOC106332598, LOC106312483, LOC106313354, LOC106314486, LOC106305916, LOC106323628, LOC106299544, LOC106297227, LOC106310935, LOC106332425, LOC106343076, LOC106296679, LOC106333173, LOC106312378, LOC106301811, LOC106319069, LOC106319305, LOC106337441, LOC106315361, LOC106335973, LOC106298956, LOC106342288,
LOC106332203, LOC106300494, LOC106326176, LOC106315720, LOC106307737, LOC106304702, LOC106303616, LOC106307093, LOC106308927, LOC106309976, LOC106311155, LOC106304808, LOC106323849, LOC106328452, LOC106339326, TRNAQ-CUG, LOC106307426, LOC106311680, LOC106299911, LOC106337339, LOC106321362, LOC106318442, LOC106298898, LOC106292986, LOC106301552,
LOC106327521, LOC106324033, LOC106339635, LOC106302954, LOC106341863, LOC106294001, LOC106295541, LOC106342674, LOC106301273, LOC106293266, LOC106337861, LOC106304175, LOC106294016, LOC106320207, LOC106327999, LOC106307741, LOC106344057, LOC106318450, LOC106316351, LOC106308480, LOC106320381, LOC106292582, LOC106339112, LOC106309381, LOC106329371,
LOC106342308, LOC106316791, LOC106325249, LOC106299863, LOC106313878, TRNAR-CCU, LOC106324984, LOC106296579, LOC106318304, LOC106337472, LOC106332568, LOC106323049, LOC106293017, LOC106336822, LOC106295184, LOC106328333, LOC106344084, LOC106300674, LOC106325414, LOC106305829, LOC106316276, LOC106312937, LOC106315380, LOC106337493, LOC106336837,
LOC106292976, TRNAS-GCU, LOC106309280, LOC106339207, LOC106312391, LOC106327958, LOC106303037, LOC106315771, LOC106331375, LOC106330204, LOC106341879, LOC106340984, LOC106310762, LOC106323129, LOC106343533, LOC106323148, LOC106326056, LOC106343010, TRNAR-UCG, LOC106312016, LOC106318326, LOC106329778, LOC106332134, LOC106309004, LOC106294138,
LOC106308176, LOC106313926, LOC106318613, LOC106328103, LOC106316358, LOC106327541, LOC106341883, LOC106307442, LOC106336345, TRNAT-AGU, LOC106328594, LOC106306887, LOC106306694, LOC106300805, LOC106311520, LOC106325515, LOC106310503, LOC106299781, LOC106318083, LOC106331996, LOC106299051, LOC106316880, LOC106328855, LOC106318218, LOC106307951

Regulon: LOC106315616 targets
